Pyridoxal phosphate biosynthesis in Chlorobaculum tepidum TLS

Genome GCF_000006985.1 (Chlorobiota); 3 of 8 orthologous groups present.

- dxs, Deoxyxylulose-5-phosphate synthase (COG1154; EC 2.2.1.7): AYT24_RS01675 (WP_010932029.1, 644 aa)
  D-glyceraldehyde 3-phosphate + pyruvate + H(+) = 1-deoxy-D-xylulose 5-phosphate + CO2
- pdxA, 4-hydroxy-L-threonine phosphate dehydrogenase PdxA (COG1995; EC 1.1.1.262): AYT24_RS02770 (WP_010932278.1, 334 aa)
  4-(phosphooxy)-L-threonine + NAD(+) = 3-amino-2-oxopropyl phosphate + CO2 + NADH
- pdxJ, Pyridoxine 5'-phosphate synthase PdxJ (COG0854; EC 2.6.99.2): AYT24_RS01645 (WP_010932023.1, 237 aa)
  3-amino-2-oxopropyl phosphate + 1-deoxy-D-xylulose 5-phosphate = pyridoxine 5'-phosphate + phosphate + 2 H2O + H(+)
Not found in this genome: PdxB (COG1052), pdxK (COG2240), pdxH (COG0259), SNZ1 (COG0214), SNZ2 (COG0311)
